Proteasomal Pup-dependent pathway in Streptomyces cinnamoneus

Class: Protein degradation. Proteins placed by automatic annotation (unreviewed entries).

Other members. Genes: prcB (BLA24_29680, A0A2G1XBA7), pup (BLA24_29670, A0A2G1XBE4), pafA (BLA24_29700, A0A2G1XBH8), prcA (BLA24_29685, A0A2G1XBQ0)
